L-glutamate biosynthesis via GLT pathway in Aspergillus novofumigatus IBT 16806

Class: Amino-acid biosynthesis. Proteins placed by automatic annotation (unreviewed entries).

Sub-pathway: L-glutamate from 2-oxoglutarate and L-glutamine (NAD(+) route)
Step 1 of 1: glutamate synthase (NADH) (EC 1.4.1.14). Genes: P174DRAFT_407236 (A0A2I1CAB8)
  2 L-glutamate + NAD(+) = L-glutamine + 2-oxoglutarate + NADH + H(+) [RHEA:13753]
